One subsystem of AGORA2 Vibrio mimicus VM603, a genome-scale metabolic model of Vibrio mimicus VM603, version 2.01: 5 reactions and 11 genes.

1. geranyl-diphosphate diphosphate-lyase [(3R)-linalool-forming]
   Geranyl diphosphate + H2O <-> (3R)-Linalool + Diphosphate  (cytosol)
   Genes: WP_000754099.1 or VMB_RS17280

2. geranoyl-CoA:carbon-dioxide ligase (ADP-forming)
   ATP + cis-Geranyl-CoA + Bicarbonate <-> ADP + H+ + Isohexenyl-glutaconyl-CoA + phosphate  (cytosol)
   Genes: VMB_RS14160

3. geranial:NAD+ oxidoreductase
   H2O + NAD+ + trans-Citral <-> Geranic acid + 2 H+ + NADH  (cytosol)
   Genes: VMB_RS10240 or asd or VMB_RS06750 or DYA86_RS06820

4. 3-hydroxy-5-methylhex-4-enoyl-CoA:NAD+ oxidoreductase
   3-Hydroxy-5-methylhex-4-enoyl-CoA + NAD+ <-> 5-Methyl-3-oxo-4-hexenoyl-CoA + H+ + NADH  (cytosol)
   Genes: VMB_RS06570 or VMB_RS12205

5. 3-hydroxy-3-(4-methylpent-3-en-1-yl)glutaryl-CoA acetate-lyase
   3-Hydroxy-3-(4-methylpent-3-en-1-yl)glutaryl-CoA <-> 7-Methyl-3-oxo-6-octenoyl-CoA + Acetate  (cytosol)
   Genes: WP_000736957.1 or VMB_RS02465

Subsystem: Geraniol degradation